Fatty acid oxidation in Klebsiella pneumoniae ERR2221368
Subsystem of AGORA2 Klebsiella pneumoniae ERR2221368, a genome-scale metabolic model of Klebsiella pneumoniae ERR2221368, version 2.01. It holds 8 reactions and 10 genes.
Reactions are grouped by the subsystem they have in other AGORA2 strains.

1. acetyl-CoA C-acyltransferase (butanoyl-CoA) (r) (ACACT2r), EC 2.3.1.16
   Acetyl-CoA + Butanoyl-CoA ⇌ 3-Oxohexanoyl-CoA + CoA  (cytoplasm)
   Genes: ERR2221368.contigs.RAST.CDS.4089 or ERR2221368.contigs.RAST.CDS.431 or ERR2221368.contigs.RAST.CDS.4597 or ERR2221368.contigs.RAST.CDS.3178 or ERR2221368.contigs.RAST.CDS.4961 or ERR2221368.contigs.RAST.CDS.4597 or ERR2221368.contigs.RAST.CDS.3178 or ERR2221368.contigs.RAST.CDS.4089 or ERR2221368.contigs.RAST.CDS.431 or ERR2221368.contigs.RAST.CDS.481 or ERR2221368.contigs.RAST.CDS.4961
   MetaNetX MNXR343

2. acetyl-CoA C-acyltransferase (hexanoyl-CoA) (r) (ACACT3r), EC 2.3.1.16
   Acetyl-CoA + Hexanoyl-CoA (n-C6:0CoA) ⇌ 3-Oxooctanoyl-CoA + CoA  (cytoplasm)
   Genes: ERR2221368.contigs.RAST.CDS.3178 or ERR2221368.contigs.RAST.CDS.4597 or ERR2221368.contigs.RAST.CDS.4089 or ERR2221368.contigs.RAST.CDS.431 or ERR2221368.contigs.RAST.CDS.4961
   MetaNetX MNXR344

3. acetyl-CoA C-acyltransferase (octanoyl-CoA) (r) (ACACT4r), EC 2.3.1.16
   Acetyl-CoA + Octanoyl-CoA (n-C8:0CoA) ⇌ 3-Oxodecanoyl-CoA + CoA  (cytoplasm)
   Genes: ERR2221368.contigs.RAST.CDS.4961 or ERR2221368.contigs.RAST.CDS.3178 or ERR2221368.contigs.RAST.CDS.4597 or ERR2221368.contigs.RAST.CDS.4089 or ERR2221368.contigs.RAST.CDS.431
   MetaNetX MNXR345

4. acetyl-CoA C-acyltransferase (decanoyl-CoA) (r) (ACACT5r), EC 2.3.1.16
   Acetyl-CoA + Decanoyl-CoA (n-C10:0CoA) ⇌ 3-Oxododecanoyl-CoA + CoA  (cytoplasm)
   Genes: ERR2221368.contigs.RAST.CDS.4961 or ERR2221368.contigs.RAST.CDS.4597 or ERR2221368.contigs.RAST.CDS.3178 or ERR2221368.contigs.RAST.CDS.431 or ERR2221368.contigs.RAST.CDS.4089
   MetaNetX MNXR346

5. acetyl-CoA C-acyltransferase (dodecanoyl-CoA) (r) (ACACT6r), EC 2.3.1.16
   Acetyl-CoA + Dodecanoyl-CoA (n-C12:0CoA) ⇌ 3-Oxotetradecanoyl-CoA + CoA  (cytoplasm)
   Genes: ERR2221368.contigs.RAST.CDS.4597 or ERR2221368.contigs.RAST.CDS.3178 or ERR2221368.contigs.RAST.CDS.431 or ERR2221368.contigs.RAST.CDS.4089 or ERR2221368.contigs.RAST.CDS.4961
   MetaNetX MNXR347

6. acetyl-CoA C-acyltransferase (tetradecanoyl-CoA) (r) (ACACT7r), EC 2.3.1.16
   Acetyl-CoA + Tetradecanoyl-CoA (n-C14:0CoA) ⇌ 3-oxopalmitoyl-CoA(4-) + CoA  (cytoplasm)
   Genes: ERR2221368.contigs.RAST.CDS.4597 or ERR2221368.contigs.RAST.CDS.3178 or ERR2221368.contigs.RAST.CDS.431 or ERR2221368.contigs.RAST.CDS.4089 or ERR2221368.contigs.RAST.CDS.4961
   MetaNetX MNXR348

7. Acetyl Coenzyme A Acp Transacylase (ACOATA), EC 2.3.1.38
   acyl carrier protein + Acetyl-CoA ⇌ Acetyl-ACP + CoA  (cytoplasm)
   Genes: ERR2221368.contigs.RAST.CDS.3699 and ERR2221368.contigs.RAST.CDS.3703
   MetaNetX MNXR35617

8. Malonyl Coenzyme A-Acp Transacylase (MCOATA), EC 2.3.1.85
   acyl carrier protein + Malonyl-CoA ⇌ CoA + Malonyl-[acyl-carrier protein]  (cytoplasm)
   Genes: ERR2221368.contigs.RAST.CDS.3702 or ERR2221368.contigs.RAST.CDS.566
   MetaNetX MNXR35619

Genes: ERR2221368.contigs.RAST.CDS.4089, ERR2221368.contigs.RAST.CDS.431, ERR2221368.contigs.RAST.CDS.4597, ERR2221368.contigs.RAST.CDS.3178, ERR2221368.contigs.RAST.CDS.4961, ERR2221368.contigs.RAST.CDS.481, ERR2221368.contigs.RAST.CDS.3699, ERR2221368.contigs.RAST.CDS.3703, ERR2221368.contigs.RAST.CDS.3702, ERR2221368.contigs.RAST.CDS.566